Pathway: Taurine and hypotaurine metabolism - Xanthomonas phaseoli
KEGG pathway xph00430
Organism: Xanthomonas phaseoli (Prokaryotes > Bacteria > other Gammaproteobacteria > Xanthomonas)
Projected from a reference pathway through KEGG orthologs, so not all of it need apply to this organism.
Class: Metabolism > Metabolism of other amino acids

[Reactions]
L-Glutamate => 2-Oxoglutarate. L-Glutamate + NAD+ + H2O <=> 2-Oxoglutarate + Ammonia + NADH + H+ (R00243, EC 1.4.1.2). Catalysed by glutamate dehydrogenase: XppCFBP6546P_00600 (XppCFBP6546_00600).
Taurine => 5-L-Glutamyl-taurine. (5-L-Glutamyl)-peptide + Taurine <=> Peptide + 5-L-Glutamyl-taurine (R01687, EC 2.3.2.2). Catalysed by gamma-glutamyltranspeptidase / glutathione hydrolase: ggt (XppCFBP6546_00470), ggt (XppCFBP6546_16940).

[Compounds on the reference map, across all species]
Pyruvate; Acetyl-CoA; L-Glutamate; 2-Oxoglutarate; Acetate; L-Alanine; Acetaldehyde; Sulfite; L-Cysteine; Acetyl phosphate; Taurine; L-Cysteate; Hypotaurine; Sulfoacetaldehyde; 3-Sulfino-L-alanine; Cysteamine; Taurocyamine; N-Phosphotaurocyamine; Taurocholate; 2-Hydroxyethanesulfonate; 5-L-Glutamyl-taurine; Aminoacetaldehyde; Sulfoacetate; Sulfoacetyl-CoA

[Related pathways]
Cysteine and methionine metabolism; Cyanoamino acid metabolism; Glutathione metabolism; Pyruvate metabolism; Sulfur metabolism
